Organism: Marchantia polymorpha
Source: MapMan bin assignment (MapMan store resource 538)

Subgroup 1 (1):
mapoly0012s0121

Subgroup 2 (1):
mapoly0022s0098

Cytosolic (1):
mapoly0035s0141

MapMan bin: Lipid metabolism > glycerolipid metabolism > triacylglycerol biosynthesis > acyl-CoA:diacylglycerol acyltransferase activities
Identifier: 5.2.3.1
Parent bin: Lipid metabolism > glycerolipid metabolism > triacylglycerol biosynthesis
Child terms with annotated genes: Lipid metabolism > glycerolipid metabolism > triacylglycerol biosynthesis > acyl-CoA:diacylglycerol acyltransferase activities > acyl-CoA:diacylglycerol acyltransferase (DGAT1) (1); Lipid metabolism > glycerolipid metabolism > triacylglycerol biosynthesis > acyl-CoA:diacylglycerol acyltransferase activities > acyl-CoA:diacylglycerol acyltransferase (DGAT2) (1); Lipid metabolism > glycerolipid metabolism > triacylglycerol biosynthesis > acyl-CoA:diacylglycerol acyltransferase activities > cytosolic acyl-CoA:diacylglycerol acyltransferase (DGAT3) (1)
